A KEGG organism pathway
Organism: Candidatus Bathyarchaeota archaeon BA2 (Prokaryotes > Archaea > Bathyarchaeota > unclassified Bathyarchaeota)
Projected from a reference pathway through KEGG orthologs, so not all of it need apply to this organism.
Only part of this genome's gene assignments is listed here.

Reactions
- di-trans,poly-cis-Undecaprenyl diphosphate => di-trans,poly-cis-Undecaprenyl phosphate. di-trans,poly-cis-Undecaprenyl diphosphate + H2O <=> di-trans,poly-cis-Undecaprenyl phosphate + Orthophosphate (R05627, EC 3.6.1.27). Catalysed by undecaprenyl-diphosphatase: AOA66_0429.

Name of this pathway: Teichoic acid biosynthesis - Candidatus Bathyarchaeota archaeon BA2
KEGG pathway barb00552
Class: Metabolism > Glycan biosynthesis and metabolism
